One subsystem of AGORA2 Ralstonia pickettii 52, a genome-scale metabolic model of Ralstonia pickettii 52, version 2.01: 18 reactions and 4 genes.

1. Hydrolysis of L-alanyl-L-aspartate, EC 3.4.11.23
   L-alanyl-L-aspartate + H2O <-> L-alanine + L-aspartate  (cytosol)
   Genes: C0Q88_RS20835 or C0Q88_RS17330 or C0Q88_RS16030 or C0Q88_RS20710 or C0Q88_RS20710
   MetaNetX MNXR63966

2. Hydrolysis of L-alanyl-L-glutamine, EC 3.4.11.23
   L-alanyl-L-glutamine + H2O <-> L-alanine + L-glutamine  (cytosol)
   Genes: C0Q88_RS20835 or C0Q88_RS17330 or C0Q88_RS16030 or C0Q88_RS20710 or C0Q88_RS20710
   MetaNetX MNXR63967

3. Hydrolysis of L-alanyl-L-glutamate, EC 3.4.11.23
   L-alanyl-L-glutamate + H2O <-> L-alanine + L-glutamate  (cytosol)
   Genes: C0Q88_RS20835 or C0Q88_RS17330 or C0Q88_RS16030 or C0Q88_RS20710 or C0Q88_RS20710
   MetaNetX MNXR46338

4. Hydrolysis of L-alanylglycine, EC 3.4.11.23
   L-alanylglycine + H2O <-> L-alanine + Glycine  (cytosol)
   Genes: C0Q88_RS20835 or C0Q88_RS17330 or C0Q88_RS16030 or C0Q88_RS20710 or C0Q88_RS20710
   MetaNetX MNXR63968

5. Hydrolysis of L-alanyl-L-histidine, EC 3.4.11.23
   L-alanyl-L-histidine + H2O <-> L-alanine + L-histidine  (cytosol)
   Genes: C0Q88_RS20835 or C0Q88_RS17330 or C0Q88_RS16030 or C0Q88_RS20710 or C0Q88_RS20710
   MetaNetX MNXR63969

6. Hydrolysis of L-alanyl-L-leucine, EC 3.4.11.23
   L-alanyl-L-leucine + H2O <-> L-alanine + L-leucine  (cytosol)
   Genes: C0Q88_RS20835 or C0Q88_RS17330 or C0Q88_RS16030 or C0Q88_RS20710 or C0Q88_RS20710
   MetaNetX MNXR14387

7. Hydrolysis of L-alanyl-L-threonine, EC 3.4.11.23
   L-alanyl-L-threonine + H2O <-> L-alanine + L-threonine  (cytosol)
   Genes: C0Q88_RS20835 or C0Q88_RS17330 or C0Q88_RS16030 or C0Q88_RS20710 or C0Q88_RS20710
   MetaNetX MNXR80879

8. Hydrolysis of L-methionyl-L-alanine, EC 3.4.11.23
   H2O + L-methionyl-L-alanine <-> L-alanine + L-methionine  (cytosol)
   Genes: C0Q88_RS20835 or C0Q88_RS17330 or C0Q88_RS16030 or C0Q88_RS20710 or C0Q88_RS20710
   MetaNetX MNXR80876

9. Hydrolysis of Glycyl-L-methionine, EC 3.4.11.23
   Glycyl-L-methionine + H2O <-> Glycine + L-methionine  (cytosol)
   Genes: C0Q88_RS20835 or C0Q88_RS17330 or C0Q88_RS16030 or C0Q88_RS20710 or C0Q88_RS20710
   MetaNetX MNXR63965

10. Hydrolysis of Glycyl-L-asparagine, EC 3.4.11.23
   Glycyl-L-asparagine + H2O <-> L-asparagine + Glycine  (cytosol)
   Genes: C0Q88_RS20835 or C0Q88_RS17330 or C0Q88_RS16030 or C0Q88_RS20710 or C0Q88_RS20710
   MetaNetX MNXR63971

11. Hydrolysis of Glycyl-L-aspartate, EC 3.4.11.23
   Glycyl-L-aspartate + H2O <-> L-aspartate + Glycine  (cytosol)
   Genes: C0Q88_RS20835 or C0Q88_RS17330 or C0Q88_RS16030 or C0Q88_RS20710 or C0Q88_RS20710
   MetaNetX MNXR63975

12. Hydrolysis of Glycyl-L-glutamine, EC 3.4.11.23
   Glycyl-L-glutamine + H2O <-> L-glutamine + Glycine  (cytosol)
   Genes: C0Q88_RS20835 or C0Q88_RS17330 or C0Q88_RS16030 or C0Q88_RS20710 or C0Q88_RS20710
   MetaNetX MNXR63972

13. Hydrolysis of Glycyl-L-glutamate, EC 3.4.11.23
   Glycyl-L-glutamate + H2O <-> L-glutamate + Glycine  (cytosol)
   Genes: C0Q88_RS20835 or C0Q88_RS17330 or C0Q88_RS16030 or C0Q88_RS20710 or C0Q88_RS20710
   MetaNetX MNXR63973

14. Hydrolysis of Glycylleucine, EC 3.4.11.2
   Glycylleucine + H2O <-> Glycine + L-leucine  (cytosol)
   Genes: C0Q88_RS20835 or C0Q88_RS17330 or C0Q88_RS16030 or C0Q88_RS20710 or C0Q88_RS20710
   MetaNetX MNXR100349

15. Hydrolysis of Glycylphenylalanine, EC 3.4.11.2
   Glycylphenylalanine + H2O <-> Glycine + L-phenylalanine  (cytosol)
   Genes: C0Q88_RS20835 or C0Q88_RS17330 or C0Q88_RS16030 or C0Q88_RS20710 or C0Q88_RS20710
   MetaNetX MNXR100357

16. Hydrolysis of Prolylglycine, EC 3.4.13.18
   Glycylproline + H2O <-> Glycine + L-proline  (cytosol)
   Genes: C0Q88_RS20835 or C0Q88_RS17330 or C0Q88_RS16030 or C0Q88_RS20710 or C0Q88_RS20710
   MetaNetX MNXR100360

17. Hydrolysis of Glycyl-L-tyrosine, EC 3.4.11.23
   Glycyl-L-tyrosine + H2O <-> Glycine + L-tyrosine  (cytosol)
   Genes: C0Q88_RS20835 or C0Q88_RS17330 or C0Q88_RS16030 or C0Q88_RS20710 or C0Q88_RS20710
   MetaNetX MNXR29607

18. Gly-Cys aminopeptidase
   Gly-Cys + H2O -> L-cysteine + Glycine  (cytosol)
   Genes: C0Q88_RS20835 or C0Q88_RS17330 or C0Q88_RS16030 or C0Q88_RS20710 or C0Q88_RS20710
   MetaNetX MNXR29604

Genes: C0Q88_RS20835, C0Q88_RS17330, C0Q88_RS16030, C0Q88_RS20710

Subsystem: Peptide metabolism